Protein biosynthesis > organelle machinery > translation termination > ribosome recycling factor (RRF)
Citrus clementina, MapMan bin assignment (PLAZA 5.0)

Identifier: 17.7.5.3
Parent bin: Protein biosynthesis > organelle machinery > translation termination

Genes assigned to this bin (2):
- LOC18052982 (ribosome-recycling factor)
- LOC18046110 (ribosome-recycling factor, chloroplastic)
